Nutrient uptake > metal homeostasis
Triticum dicoccoides, MapMan bin assignment (PLAZA 5.0)

Identifier: 25.4
Parent bin: Nutrient uptake
Child terms with annotated genes: Nutrient uptake > metal homeostasis > reduction-based strategy uptake (4); Nutrient uptake > metal homeostasis > iron (134); Nutrient uptake > metal homeostasis > copper (24)

Nutrient uptake > metal homeostasis > reduction-based strategy uptake (4):
LOC119355256, TRIDC2BG048230, TRIDC2BG060170, TRIDC2AG057310

Nutrient uptake > metal homeostasis > iron (134):
LOC119272256, LOC119274546, LOC119276720, LOC119277794, LOC119278664, LOC119281673, LOC119285057, LOC119285513, LOC119286818, LOC119290437, LOC119291192, LOC119294077, LOC119294900, LOC119295665, LOC119300258, LOC119300998, LOC119301502, LOC119304116, LOC119304374, LOC119306699, LOC119308515, LOC119309325, LOC119314274, LOC119314708, LOC119316441,
LOC119316554, LOC119316926, LOC119317201, LOC119317204, LOC119317294, LOC119317295, LOC119318492, LOC119318911, LOC119321809, LOC119322600, LOC119323101, LOC119323111, LOC119324209, LOC119324976, LOC119325023, LOC119325615, LOC119325955, LOC119326297, LOC119329087, LOC119331558, LOC119332673, LOC119335559, LOC119337002, LOC119338314, LOC119349373,
LOC119349685, LOC119351874, LOC119352363, LOC119352811, LOC119352918, LOC119353097, LOC119353188, LOC119354257, LOC119354976, LOC119355926, LOC119359717, LOC119359718, LOC119361851, LOC119362191, LOC119362308, LOC119364082, LOC119364113, TRIDC1AG041920, TRIDC1AG061130, TRIDC1BG047820, TRIDC1BG070100, TRIDC2AG009280, TRIDC2AG019740, TRIDC2AG040690, TRIDC2AG041210,
TRIDC2AG047830, TRIDC2AG054570, TRIDC2AG054580, TRIDC2AG056160, TRIDC2AG056200, TRIDC2AG072390, TRIDC2BG005790, TRIDC2BG010780, TRIDC2BG023760, TRIDC2BG032360, TRIDC2BG050320, TRIDC2BG057250, TRIDC2BG057310, TRIDC2BG057320, TRIDC2BG057330, TRIDC2BG059110, TRIDC2BG059120, TRIDC2BG059240, TRIDC2BG065360, TRIDC2BG078430, TRIDC2BG078440, TRIDC2BG084730, TRIDC3AG021930, TRIDC3AG069970, TRIDC3AG070010,
TRIDC3BG008250, TRIDC3BG008930, TRIDC3BG026000, TRIDC3BG079340, TRIDC4AG025320, TRIDC4AG029010, TRIDC4BG003560, TRIDC4BG019590, TRIDC4BG032180, TRIDC4BG040730, TRIDC4BG058260, TRIDC4BG063000, TRIDC4BG063080, TRIDC5AG021970, TRIDC5AG070890, TRIDC5AG075450, TRIDC5BG022460, TRIDC5BG075030, TRIDC6AG005350, TRIDC6AG011860, TRIDC6AG023070, TRIDC6AG038860, TRIDC6BG007480, TRIDC6BG034800, TRIDC6BG042580,
TRIDC6BG042850, TRIDC6BG066800, TRIDC7AG058520, TRIDC7AG058580, TRIDC7AG058600, TRIDC7AG073580, TRIDC7BG009580, TRIDC7BG027970, TRIDC7BG051320

Nutrient uptake > metal homeostasis > copper (24):
LOC119278664, TRIDC1BG043410, TRIDC7AG058600, TRIDC2BG078440, TRIDC3AG070010, TRIDC5AG034040, TRIDC1AG038160, TRIDC7BG051320, LOC119338114, TRIDC3BG079340, TRIDC2BG078430, LOC119322710, LOC119367838, TRIDC3AG009470, TRIDC5BG035920, TRIDC2AG025600, LOC119337101, TRIDC7AG047050, LOC119274818, TRIDC6AG015280, TRIDC2AG072390, LOC119330196, TRIDC3AG069970, TRIDC2BG030040
